Porphyrin metabolism - Gossypium arboreum (tree cotton)
KEGG pathway gab00860
Organism: Gossypium arboreum (tree cotton) (Eukaryotes > Plants > Eudicots > Mallow family)
Derived from the reference map by orthology, which does not show that the pathway is active here.
Class: Metabolism > Metabolism of cofactors and vitamins

Porphyrins are a group of chemical compounds with the backbone ring structure consisting of four linked pyrrole units. Metal complexes of porphyrins, as well as those of corrinoids with the one-carbon shorter ring structure, play important biological roles. They include iron-containing heme, magnesium-containing chlorophyll, nickel-containing coenzyme F430 and cobalt-containing cobamide (such as vitamin B12 coenzyme) as shown in this map.

## Heme biosynthesis, plants and bacteria, glutamate => heme (module M00121, complete in this genome)
(1) L-Glutamate => L-Glutamyl-tRNA(Glu). tRNA(Glu) + L-Glutamate + ATP <=> L-Glutamyl-tRNA(Glu) + Diphosphate + AMP (R05578, EC 6.1.1.17). Catalysed by glutamyl-tRNA synthetase: 108460573, 108480192, 108489509.
(2) L-Glutamyl-tRNA(Glu) => (S)-4-Amino-5-oxopentanoate. L-Glutamyl-tRNA(Glu) + NADPH + H+ <=> (S)-4-Amino-5-oxopentanoate + tRNA(Glu) + NADP+ (R04109, EC 1.2.1.70). Catalysed by glutamyl-tRNA reductase: 108449948, 108453608.
(3) (S)-4-Amino-5-oxopentanoate => 5-Aminolevulinate. 5-Aminolevulinate <=> (S)-4-Amino-5-oxopentanoate (R02272, EC 5.4.3.8). Catalysed by glutamate-1-semialdehyde 2,1-aminomutase: 108456175, 108457684.
(4) 5-Aminolevulinate => Porphobilinogen. 2 5-Aminolevulinate <=> Porphobilinogen + 2 H2O (R00036, EC 4.2.1.24). Catalysed by porphobilinogen synthase: 108453096.
(5) Porphobilinogen => Hydroxymethylbilane. 4 Porphobilinogen + H2O <=> Hydroxymethylbilane + 4 Ammonia (R00084, EC 2.5.1.61). Catalysed by hydroxymethylbilane synthase: 108458374, 108474511.
(6) Hydroxymethylbilane => Uroporphyrinogen III. Hydroxymethylbilane <=> Uroporphyrinogen III + H2O (R03165, EC 4.2.1.75). Catalysed by uroporphyrinogen-III synthase: 108453338.
(7) Uroporphyrinogen III => Coproporphyrinogen III. Uroporphyrinogen III <=> Coproporphyrinogen III + 4 CO2 (R03197, EC 4.1.1.37). Catalysed by uroporphyrinogen decarboxylase: 108450158, 108453099.
(8) Coproporphyrinogen III => Protoporphyrinogen IX. Coproporphyrinogen III + Oxygen <=> Protoporphyrinogen IX + 2 CO2 + 2 H2O (R03220, EC 1.3.3.3). Catalysed by coproporphyrinogen III oxidase: 108469599, 108470445, 108474011.
(9) Protoporphyrinogen IX => Protoporphyrin. Protoporphyrinogen IX + 3 Oxygen <=> Protoporphyrin + 3 Hydrogen peroxide (R03222, EC 1.3.3.4). Catalysed by protoporphyrinogen/coproporphyrinogen III oxidase: 108460332, 108474049.
(10) Protoporphyrin => Heme. Protoporphyrin + Fe2+ <=> Heme + 2 H+ (R00310, EC 4.98.1.1). Catalysed by protoporphyrin/coproporphyrin ferrochelatase: 108460740, 108469898, 108473719.

## Heme biosynthesis, bacteria, glutamyl-tRNA => coproporphyrin III => heme (module M00926, partly present)
(1) L-Glutamyl-tRNA(Glu) => (S)-4-Amino-5-oxopentanoate. Reaction R04109 (108449948, 108453608), as in step 2 of module M00121.
(2) (S)-4-Amino-5-oxopentanoate => 5-Aminolevulinate. Reaction R02272 (108456175, 108457684), as in step 3 of module M00121.
(3) 5-Aminolevulinate => Porphobilinogen. Reaction R00036 (108453096), as in step 4 of module M00121.
(4) Porphobilinogen => Hydroxymethylbilane. Reaction R00084 (108458374, 108474511), as in step 5 of module M00121.
(5) Hydroxymethylbilane => Uroporphyrinogen III. Reaction R03165 (108453338), as in step 6 of module M00121.
(6) Uroporphyrinogen III => Coproporphyrinogen III. Reaction R03197 (108450158, 108453099), as in step 7 of module M00121.
(7) Coproporphyrinogen III => Coproporphyrin III. Coproporphyrinogen III + 3 Oxygen <=> Coproporphyrin III + 3 Hydrogen peroxide (R04178, EC 1.3.3.15). Catalysed by protoporphyrinogen/coproporphyrinogen III oxidase: 108460332, 108474049.
(8) Coproporphyrin III => Fe-coproporphyrin III. Fe-coproporphyrin III + 2 H+ <=> Coproporphyrin III + Fe2+ (R11329, EC 4.99.1.9). Catalysed by protoporphyrin/coproporphyrin ferrochelatase: 108460740, 108469898, 108473719.
(9) Fe-coproporphyrin III => Heme. Reaction R11522. No gene is listed for this step.

## Siroheme biosynthesis, glutamyl-tRNA => siroheme (module M00846, partly present)
(1) L-Glutamyl-tRNA(Glu) => (S)-4-Amino-5-oxopentanoate. Reaction R04109 (108449948, 108453608), as in step 2 of module M00121.
(2) (S)-4-Amino-5-oxopentanoate => 5-Aminolevulinate. Reaction R02272 (108456175, 108457684), as in step 3 of module M00121.
(3) 5-Aminolevulinate => Porphobilinogen. Reaction R00036 (108453096), as in step 4 of module M00121.
(4) Porphobilinogen => Hydroxymethylbilane. Reaction R00084 (108458374, 108474511), as in step 5 of module M00121.
(5) Hydroxymethylbilane => Uroporphyrinogen III. Reaction R03165 (108453338), as in step 6 of module M00121.
(6) Uroporphyrinogen III => Precorrin 2. 2 S-Adenosyl-L-methionine + Uroporphyrinogen III <=> 2 S-Adenosyl-L-homocysteine + Precorrin 2 (R03194, EC 2.1.1.107). Catalysed by uroporphyrin-III C-methyltransferase: 108489349.
(7) Precorrin 2 => Sirohydrochlorin. Reaction R03947. No gene is listed for this step.
(8) Sirohydrochlorin => Siroheme. Siroheme + 2 H+ <=> Fe2+ + Sirohydrochlorin (R02864, EC 4.99.1.4). Catalysed by sirohydrochlorin ferrochelatase: 108481280.

## Further reactions
* Uroporphyrinogen I => Coproporphyrinogen I. Uroporphyrinogen I <=> Coproporphyrinogen I + 4 CO2 (R04972, EC 4.1.1.37). Catalysed by uroporphyrinogen decarboxylase: 108450158, 108453099.
* Protoporphyrin => Magnesium protoporphyrin. ATP + Protoporphyrin + Magnesium cation + H2O <=> ADP + Orthophosphate + Magnesium protoporphyrin + 2 H+ (R03877, EC 6.6.1.1). Catalysed by magnesium chelatase subunit H: 108456647; magnesium chelatase subunit D: 108469969; magnesium chelatase subunit I: 108483620, 108489206.
* Magnesium protoporphyrin => Magnesium protoporphyrin monomethyl ester. S-Adenosyl-L-methionine + Magnesium protoporphyrin <=> S-Adenosyl-L-homocysteine + Magnesium protoporphyrin monomethyl ester (R04237, EC 2.1.1.11). Catalysed by magnesium-protoporphyrin O-methyltransferase: 108466144.
* Magnesium protoporphyrin monomethyl ester => 13(1)-Hydroxy-magnesium-protoporphyrin IX 13-monomethyl ester. Magnesium protoporphyrin monomethyl ester + NADPH + H+ + Oxygen <=> 13(1)-Hydroxy-magnesium-protoporphyrin IX 13-monomethyl ester + NADP+ + H2O (R06265, EC 1.14.13.81). Catalysed by magnesium-protoporphyrin IX monomethyl ester (oxidative) cyclase: 108460633.
* 13(1)-Hydroxy-magnesium-protoporphyrin IX 13-monomethyl ester => 13(1)-Oxo-magnesium-protoporphyrin IX 13-monomethyl ester. 13(1)-Hydroxy-magnesium-protoporphyrin IX 13-monomethyl ester + NADPH + H+ + Oxygen <=> 13(1)-Oxo-magnesium-protoporphyrin IX 13-monomethyl ester + NADP+ + 2 H2O (R06266, EC 1.14.13.81). Catalysed by magnesium-protoporphyrin IX monomethyl ester (oxidative) cyclase: 108460633.
* 13(1)-Oxo-magnesium-protoporphyrin IX 13-monomethyl ester => Divinylprotochlorophyllide. 13(1)-Oxo-magnesium-protoporphyrin IX 13-monomethyl ester + NADPH + H+ + Oxygen <=> Divinylprotochlorophyllide + NADP+ + 2 H2O (R06267, EC 1.14.13.81). Catalysed by magnesium-protoporphyrin IX monomethyl ester (oxidative) cyclase: 108460633.
* Protochlorophyllide => Chlorophyllide. Chlorophyllide + NADP+ <=> Protochlorophyllide + NADPH + H+ (R03845, EC 1.3.1.33). Catalysed by protochlorophyllide reductase: 108450311, 108457799, 108461585, 108461591.
* Chlorophyllide => Chlorophyll a. Chlorophyllide + Phytyl diphosphate <=> Chlorophyll a + Diphosphate (R06284, EC 2.5.1.62). Catalysed by chlorophyll/bacteriochlorophyll a synthase: 108457926.
* Chlorophyll a => Chlorophyllide. Chlorophyll a + H2O <=> Chlorophyllide + Phytol (R05618, EC 3.1.1.14). Catalysed by chlorophyllase: 108464995, 108469438.
* Chlorophyllide => 7(1)-Hydroxychlorophyllide a. Chlorophyllide + Oxygen + NADPH + H+ <=> 7(1)-Hydroxychlorophyllide a + H2O + NADP+ (R08203, EC 1.14.13.122). Catalysed by chlorophyllide a oxygenase: 108449929, 108476133.
* 7(1)-Hydroxychlorophyllide a => Chlorophyllide b. 7(1)-Hydroxychlorophyllide a + Oxygen + NADPH + H+ <=> Chlorophyllide b + 2 H2O + NADP+ (R08204, EC 1.14.13.122). Catalysed by chlorophyllide a oxygenase: 108449929, 108476133.
* Chlorophyllide b => 7(1)-Hydroxychlorophyllide a. 7(1)-Hydroxychlorophyllide a + NAD+ <=> Chlorophyllide b + NADH + H+ (R08914, EC 1.1.1.294). Catalysed by chlorophyll(ide) b reductase: 108454326, 108487358.
* Chlorophyllide => Pheophorbide a. Chlorophyllide + 2 H+ <=> Pheophorbide a + Magnesium cation (R09033, EC 4.99.1.10). Catalysed by magnesium dechelatase: 108468973, 108475537, 108482352.
* Pheophorbide a => Red chlorophyll catabolite. Pheophorbide a + 2 Reduced ferredoxin + 2 H+ + Oxygen <=> Red chlorophyll catabolite + 2 Oxidized ferredoxin (R08921, EC 1.14.15.17). Catalysed by pheophorbide a oxygenase: 108488406.
* Red chlorophyll catabolite => Primary fluorescent chlorophyll catabolite. Primary fluorescent chlorophyll catabolite + 2 Oxidized ferredoxin <=> Red chlorophyll catabolite + 2 Reduced ferredoxin + 2 H+ (R09032, EC 1.3.7.12). Catalysed by red chlorophyll catabolite reductase: 108461228.
* Bacteriochlorophyllide b => Geranylgeranyl bacteriochlorophyllide b. Bacteriochlorophyllide b + Geranylgeranyl diphosphate <=> Geranylgeranyl bacteriochlorophyllide b + Diphosphate (R11517, EC 2.5.1.133). Catalysed by chlorophyll/bacteriochlorophyll a synthase: 108457926.
* Geranylgeranyl bacteriochlorophyllide b => Bacteriochlorophyll b. Geranylgeranyl bacteriochlorophyllide b + 3 NADPH + 3 H+ <=> Bacteriochlorophyll b + 3 NADP+ (R11518, EC 1.3.1.111). Catalysed by geranylgeranyl diphosphate/geranylgeranyl-bacteriochlorophyllide a reductase: 108457350, 108483290.
* Bacteriochlorophyllide a => Geranylgeranyl bacteriochlorophyllide a. Geranylgeranyl diphosphate + Bacteriochlorophyllide a <=> Geranylgeranyl bacteriochlorophyllide a + Diphosphate (R11514, EC 2.5.1.133). Catalysed by chlorophyll/bacteriochlorophyll a synthase: 108457926.
* Geranylgeranyl bacteriochlorophyllide a => Bacteriochlorophyll a. Bacteriochlorophyll a + 3 NADP+ <=> Geranylgeranyl bacteriochlorophyllide a + 3 NADPH + 3 H+ (R11226, EC 1.3.1.111). Catalysed by geranylgeranyl diphosphate/geranylgeranyl-bacteriochlorophyllide a reductase: 108457350, 108483290.
* Chlorophyllide b => 7(1)-Hydroxychlorophyllide a. 7(1)-Hydroxychlorophyllide a + NADP+ <=> Chlorophyllide b + NADPH + H+ (R08915, EC 1.1.1.294). Catalysed by chlorophyll(ide) b reductase: 108454326, 108487358.
* Chlorophyllide b => Chlorophyll b. Chlorophyllide b + Phytyl diphosphate <=> Chlorophyll b + Diphosphate (R09067, EC 2.5.1.62). Catalysed by chlorophyll/bacteriochlorophyll a synthase: 108457926.
* Chlorophyll b => Chlorophyllide b. Chlorophyll b + H2O <=> Chlorophyllide b + Phytol (R09068, EC 3.1.1.14). Catalysed by chlorophyllase: 108464995, 108469438.
* Chlorophyll b => 7(1)-Hydroxychlorophyll a. 7(1)-Hydroxychlorophyll a + NAD+ <=> Chlorophyll b + NADH + H+ (R09069, EC 1.1.1.294). Catalysed by chlorophyll(ide) b reductase: 108454326, 108487358.
* 7(1)-Hydroxychlorophyll a => Chlorophyll a. 7(1)-Hydroxychlorophyll a + 2 Reduced ferredoxin + 2 H+ <=> Chlorophyll a + 2 Oxidized ferredoxin + H2O (R09071, EC 1.17.7.2). Catalysed by 7-hydroxymethyl chlorophyll a reductase: 108489379.
* Chlorophyll a => Pheophytin a. Chlorophyll a + 2 H+ <=> Pheophytin a + Magnesium cation (R08584, EC 4.99.1.10). Catalysed by magnesium dechelatase: 108468973, 108475537, 108482352.
* Chlorophyll b => 7(1)-Hydroxychlorophyll a. 7(1)-Hydroxychlorophyll a + NADP+ <=> Chlorophyll b + NADPH + H+ (R09070, EC 1.1.1.294). Catalysed by chlorophyll(ide) b reductase: 108454326, 108487358.
* Divinylprotochlorophyllide => Divinyl chlorophyllide a. Divinyl chlorophyllide a + NADP+ <=> Divinylprotochlorophyllide + NADPH + H+ (R06286, EC 1.3.1.33). Catalysed by protochlorophyllide reductase: 108450311, 108457799, 108461585, 108461591.
* Divinyl chlorophyllide a => Chlorophyllide. Divinyl chlorophyllide a + NADPH + H+ <=> Chlorophyllide + NADP+ (R06272, EC 1.3.1.75). Catalysed by divinyl chlorophyllide a 8-vinyl-reductase: 108466514.
* Divinylprotochlorophyllide => Protochlorophyllide. Divinylprotochlorophyllide + NADPH + H+ <=> Protochlorophyllide + NADP+ (R06896, EC 1.3.1.75). Catalysed by divinyl chlorophyllide a 8-vinyl-reductase: 108466514.
* Fe2+ => Fe3+. Oxygen + 4 Fe2+ + 4 H+ <=> 4 Fe3+ + 2 H2O (R00078, EC 1.16.3.1). Catalysed by ferritin heavy chain: 108450252, 108453226, 108467272, 108480345; frataxin: 108474646.
* Biliverdin => (3Z)-Phytochromobilin. (3Z)-Phytochromobilin + 2 Oxidized ferredoxin <=> Biliverdin + 2 Reduced ferredoxin (R03678, EC 1.3.7.4). Catalysed by phytochromobilin:ferredoxin oxidoreductase: 108450615.
* Heme => Heme O. Heme + H2O + trans,trans-Farnesyl diphosphate <=> Heme O + Diphosphate (R07411, EC 2.5.1.141). Catalysed by heme o synthase: 108457489.
* Heme O => Heme A. Heme O + H2O + 2 Acceptor <=> Heme A + 2 Reduced acceptor (R07412, EC 1.17.99.9). Catalysed by heme a synthase: 108461110.
* Heme => Biliverdin + Fe2+. Heme + 6 Reduced ferredoxin + 3 Oxygen + 6 H+ <=> Biliverdin + Fe2+ + CO + 6 Oxidized ferredoxin + 3 H2O (R11579, EC 1.14.15.20). Catalysed by heme oxygenase (biliverdin-producing, ferredoxin): 108452063, 108461765, 108465798, 108484049.

## Modules complete in this genome
* Heme biosynthesis, plants and bacteria, glutamate => heme (M00121)
